Biosynthesis of vancomycin group antibiotics in Francisella cf. novicida (strain Fx1)
Subsystem of Path2Models BMID000000142770, a genome-scale metabolic model of Francisella cf. novicida (strain Fx1). It holds 1 reaction and 1 gene.
The model assigns no subsystems; reactions are grouped by the KEGG pathway of their KEGG reaction, so a group may be only a fragment of its pathway. Arrows are two-way because the pipeline did not curate directions.

1. dTDPglucose 4,6-hydro-lyase (MNXR5009_i), EC 4.2.1.46
   H2O + dTDP-4-dehydro-6-deoxy-alpha-D-glucose <-> dTDP-alpha-D-glucose  (intracellular)
   Genes: FNFX1_1453
   KEGG R06513